One subsystem of EMBL GEMs Ornithinibacillus scapharcae TW25, a genome-scale metabolic model of Ornithinibacillus scapharcae TW25: 44 reactions and 25 genes.
The model file names no subsystems; reactions are grouped by the subsystem or pathway that their identifiers have in BiGG, VMH, KEGG or MetaCyc, so a group may be only a fragment of its pathway.

reaction | equation | compartment | EC | gene rule | PMID
Acyl-CoA dehydrogenase (octanoyl-CoA) | Flavin adenine dinucleotide oxidized + Octanoyl-CoA (n-C8:0CoA) <-> Flavin adenine dinucleotide reduced + Trans-Oct-2-enoyl-CoA | cytosol | 1.3.99.3 | - | -
3-hydroxyacyl-CoA dehydratase (3-hydroxyoctanoyl-CoA) | (S)-3-Hydroxyoctanoyl-CoA <-> H2O + Trans-Oct-2-enoyl-CoA | cytosol | 4.2.1.74 | WP_010094413.1 or WP_010095408.1 or WP_010096802.1 or WP_010097792.1 or WP_010099061.1 or WP_029191061.1 | -
Acyl-CoA dehydrogenase (decanoyl-CoA) | Decanoyl-CoA (n-C10:0CoA) + Flavin adenine dinucleotide oxidized <-> Trans-Dec-2-enoyl-CoA + Flavin adenine dinucleotide reduced | cytosol | 1.3.99.3 | - | -
3-hydroxyacyl-CoA dehydratase (3-hydroxydecanoyl-CoA) | (S)-3-Hydroxydecanoyl-CoA <-> Trans-Dec-2-enoyl-CoA + H2O | cytosol | 4.2.1.74 | WP_010094413.1 or WP_010095408.1 or WP_010096802.1 or WP_010097792.1 or WP_010099061.1 or WP_029191061.1 | -
Acyl-CoA dehydrogenase (dodecanoyl-CoA) | Dodecanoyl-CoA (n-C12:0CoA) + Flavin adenine dinucleotide oxidized -> Trans-Dodec-2-enoyl-CoA + Flavin adenine dinucleotide reduced | cytosol | 1.3.99.3 | - | -
3-hydroxyacyl-CoA dehydratase (3-hydroxydodecanoyl-CoA) | (S)-3-Hydroxydodecanoyl-CoA <-> Trans-Dodec-2-enoyl-CoA + H2O | cytosol | 4.2.1.74 | WP_010094413.1 or WP_010095408.1 or WP_010096802.1 or WP_010097792.1 | -
Acyl-CoA dehydrogenase (octadecanoyl-CoA) | Flavin adenine dinucleotide oxidized + Stearoyl-CoA (n-C18:0CoA) <-> Flavin adenine dinucleotide reduced + Trans-Octadec-2-enoyl-CoA | cytosol | - | - | -
3-cis-2-trans-enoyl-CoA isomerase | Octadecenoyl-CoA (n-C18:1CoA) <-> Trans-Octadec-2-enoyl-CoA | cytosol | 5.3.3.8 | WP_010093556.1 or WP_010094413.1 or WP_010095408.1 or WP_010096802.1 | -
3-hydroxyacyl-CoA dehydratase (3-hydroxyoctadecanoyl-CoA) | (S)-3-Hydroxyoctadecanoyl-CoA <-> H2O + Trans-Octadec-2-enoyl-CoA | cytosol | 4.2.1.134 | WP_010094413.1 or WP_010095408.1 or WP_010096802.1 | -
3-cis-2-trans-enoyl-CoA isomerase | Tetradecenoyl-CoA (n-C14:1CoA) <-> Trans-Tetradec-2-enoyl-CoA | cytosol | 5.3.3.8 | WP_010093556.1 or WP_010094413.1 or WP_010095408.1 or WP_010096802.1 | -
3-hydroxyacyl-CoA dehydratase (3-hydroxytetradecanoyl-CoA) | (S)-3-Hydroxytetradecanoyl-CoA <-> H2O + Trans-Tetradec-2-enoyl-CoA | cytosol | 4.2.1.74 | WP_010094413.1 or WP_010095408.1 or WP_010096802.1 or WP_010097792.1 or WP_010099061.1 or WP_029191061.1 | -
3-cis-2-trans-enoyl-CoA isomerase | Hexadecenoyl-CoA (n-C16:1CoA) <-> Trans-Hexadec-2-enoyl-CoA | cytosol | 5.3.3.8 | WP_010093556.1 or WP_010094413.1 or WP_010095408.1 or WP_010096802.1 | -
3-hydroxyacyl-CoA dehydratase (3-hydroxyhexadecanoyl-CoA) | (S)-3-Hydroxyhexadecanoyl-CoA <-> H2O + Trans-Hexadec-2-enoyl-CoA | cytosol | 4.2.1.74 | WP_010094413.1 or WP_010095408.1 or WP_010096802.1 or WP_010097792.1 or WP_010099061.1 or WP_029191061.1 | -
Acetyl-CoA C-acetyltransferase | 2 Acetyl-CoA <-> Acetoacetyl-CoA + Coenzyme A | cytosol | 2.3.1.9 | WP_010097785.1 or WP_010099493.1 | -
3-hydroxyacyl-CoA dehydrogenase (acetoacetyl-CoA) | Acetoacetyl-CoA + H+ + Nicotinamide adenine dinucleotide - reduced <-> (S)-3-Hydroxybutanoyl-CoA + Nicotinamide adenine dinucleotide | cytosol | 1.1.1.35 | WP_010095408.1 or WP_010097787.1 | -
3-hydroxyacyl-CoA dehydratase (3-hydroxybutanoyl-CoA) | (S)-3-Hydroxybutanoyl-CoA <-> Crotonoyl-CoA + H2O | cytosol | 4.2.1.55 | WP_010094413.1 or WP_010095408.1 or WP_010096802.1 or WP_010097792.1 | -
3-hydroxyacyl-CoA dehydrogenase (acetoacetyl-CoA) | (S)-3-Hydroxybutanoyl-CoA + Nicotinamide adenine dinucleotide -> Acetoacetyl-CoA + H+ + Nicotinamide adenine dinucleotide - reduced | cytosol | 1.1.1.35 | WP_010093556.1 or WP_010095408.1 | -
3-ketoacyl-CoA thiolase | Acetoacetyl-CoA + Coenzyme A -> 2 Acetyl-CoA | cytosol | 2.3.1.9 | WP_010098148.1 | -
Acetyl-CoA C-acyltransferase (butanoyl-CoA) (r) | Acetyl-CoA + Butanoyl-CoA <-> 3-Oxohexanoyl-CoA + Coenzyme A | cytosol | 2.3.1.9 | WP_010095082.1 | -
3-hydroxyacyl-CoA dehydrogenase (3-oxohexanoyl-CoA) | 3-Oxohexanoyl-CoA + H+ + Nicotinamide adenine dinucleotide - reduced <-> (S)-3-Hydroxyhexanoyl-CoA + Nicotinamide adenine dinucleotide | cytosol | 1.1.1.35 | WP_010095084.1 or WP_010095408.1 or WP_010097787.1 | -
3-hydroxyacyl-CoA dehydratase (3-hydroxyhexanoyl-CoA) | (S)-3-Hydroxyhexanoyl-CoA <-> H2O + Trans-Hex-2-enoyl-CoA | cytosol | 4.2.1.74 | WP_010094413.1 or WP_010095408.1 or WP_010096802.1 or WP_010097792.1 or WP_010099061.1 or WP_029191061.1 | -
3-hydroxyacyl-CoA dehydrogenase (3-oxohexanoyl-CoA) | (S)-3-Hydroxyhexanoyl-CoA + Nicotinamide adenine dinucleotide -> 3-Oxohexanoyl-CoA + H+ + Nicotinamide adenine dinucleotide - reduced | cytosol | 1.1.1.35 | WP_010093556.1 or WP_010095408.1 | -
Acetyl-CoA C-acyltransferase (hexanoyl-CoA) (r) | Acetyl-CoA + Hexanoyl-CoA (n-C6:0CoA) <-> 3-Oxooctanoyl-CoA + Coenzyme A | cytosol | 2.3.1.9 | WP_010095082.1 | -
3-hydroxyacyl-CoA dehydrogenase (3-oxooctanoyl-CoA) | 3-Oxooctanoyl-CoA + H+ + Nicotinamide adenine dinucleotide - reduced <-> (S)-3-Hydroxyoctanoyl-CoA + Nicotinamide adenine dinucleotide | cytosol | 1.1.1.35 | WP_010095084.1 or WP_010095408.1 or WP_010097787.1 | -
3-hydroxyacyl-CoA dehydrogenase (3-oxooctanoyl-CoA) | (S)-3-Hydroxyoctanoyl-CoA + Nicotinamide adenine dinucleotide -> 3-Oxooctanoyl-CoA + H+ + Nicotinamide adenine dinucleotide - reduced | cytosol | 1.1.1.35 | WP_010093556.1 or WP_010095408.1 | -
Acetyl-CoA C-acyltransferase (octanoyl-CoA) (r) | Acetyl-CoA + Octanoyl-CoA (n-C8:0CoA) <-> 3-Oxodecanoyl-CoA + Coenzyme A | cytosol | 2.3.1.9 | WP_010095082.1 | -
3-hydroxyacyl-CoA dehydrogenase (3-oxodecanoyl-CoA) | 3-Oxodecanoyl-CoA + H+ + Nicotinamide adenine dinucleotide - reduced <-> (S)-3-Hydroxydecanoyl-CoA + Nicotinamide adenine dinucleotide | cytosol | 1.1.1.35 | WP_010095084.1 or WP_010095408.1 or WP_010097787.1 | -
3-hydroxyacyl-CoA dehydrogenase (3-oxodecanoyl-CoA) | (S)-3-Hydroxydecanoyl-CoA + Nicotinamide adenine dinucleotide -> 3-Oxodecanoyl-CoA + H+ + Nicotinamide adenine dinucleotide - reduced | cytosol | 1.1.1.35 | WP_010093556.1 or WP_010095408.1 | -
Acetyl-CoA C-acyltransferase (tetradecanoyl-CoA) (r) | Acetyl-CoA + Tetradecanoyl-CoA (n-C14:0CoA) <-> 3-Oxohexadecanoyl-CoA + Coenzyme A | cytosol | 2.3.1.9 | WP_010095082.1 | -
3-hydroxyacyl-CoA dehydrogenase (3-oxohexadecanoyl-CoA) | 3-Oxohexadecanoyl-CoA + H+ + Nicotinamide adenine dinucleotide - reduced <-> (S)-3-Hydroxyhexadecanoyl-CoA + Nicotinamide adenine dinucleotide | cytosol | 1.1.1.35 | WP_010095084.1 or WP_010095408.1 or WP_010097787.1 | -
3-hydroxyacyl-CoA dehydrogenase (3-oxohexadecanoyl-CoA) | (S)-3-Hydroxyhexadecanoyl-CoA + Nicotinamide adenine dinucleotide -> 3-Oxohexadecanoyl-CoA + H+ + Nicotinamide adenine dinucleotide - reduced | cytosol | 1.1.1.35 | WP_010093556.1 or WP_010095408.1 | -
Acetyl-CoA acyltransferase (hexadecanoyl-CoA), (r) | 3-Oxooctadecanoyl-CoA + Coenzyme A <-> Acetyl-CoA + Palmitoyl-CoA (n-C16:0CoA) | cytosol | - | WP_010098148.1 | -
Acetyl-CoA carboxylase | Acetyl-CoA + ATP + Bicarbonate -> ADP + H+ + Malonyl-CoA + Phosphate | cytosol | 6.4.1.2 | (WP_010095660.1 and WP_029190949.1) or (WP_010093197.1 and WP_010093199.1 and WP_010095870.1 and WP_010099139.1 and WP_033445775.1) | -
Malonyl-CoA-ACP transacylase | Acyl carrier protein + Malonyl-CoA <-> Coenzyme A + Malonyl-[acyl-carrier protein] | cytosol | 2.3.1.86 | - | -
Beta-ketoacyl-ACP synthase | Acetyl-ACP + H+ + Malonyl-[acyl-carrier protein] -> Acyl carrier protein + Acetoacetyl-ACP + CO2 | cytosol | 2.3.1.86 | WP_010094408.1 or WP_010097477.1 or WP_010098042.1 or WP_010099275.1 | -
Acetyl-CoA ACP transacylase | Acyl carrier protein + Acetyl-CoA <-> Acetyl-ACP + Coenzyme A | cytosol | 2.3.1.86 | WP_010093620.1 or WP_010094408.1 or WP_010098042.1 or WP_010099275.1 | -
Beta-ketoacyl-ACP synthase (2) | Acetyl-CoA + H+ + Malonyl-[acyl-carrier protein] -> Acetoacetyl-ACP + CO2 + Coenzyme A | cytosol | 2.3.1.180 | WP_010098042.1 or WP_010099275.1 | -
Malonyl-ACP decarboxylase | H+ + Malonyl-[acyl-carrier protein] -> Acetyl-ACP + CO2 | cytosol | 4.1.1.87 | WP_010098042.1 or WP_010099275.1 | -
3-hydroxyacyl-CoA dehydrogenase (3-oxododecanoyl-CoA) | 3-Oxododecanoyl-CoA + H+ + Nicotinamide adenine dinucleotide - reduced <-> (S)-3-Hydroxydodecanoyl-CoA + Nicotinamide adenine dinucleotide | cytosol | 1.1.1.35 | WP_010095084.1 or WP_010095408.1 or WP_010097787.1 | -
3-hydroxyacyl-CoA dehydrogenase (3-oxododecanoyl-CoA) | (S)-3-Hydroxydodecanoyl-CoA + Nicotinamide adenine dinucleotide -> 3-Oxododecanoyl-CoA + H+ + Nicotinamide adenine dinucleotide - reduced | cytosol | 1.1.1.35 | WP_010093556.1 or WP_010095408.1 | -
3-hydroxyacyl-CoA dehydrogenase (3-oxotetradecanoyl-CoA) | 3-Oxotetradecanoyl-CoA + H+ + Nicotinamide adenine dinucleotide - reduced <-> (S)-3-Hydroxytetradecanoyl-CoA + Nicotinamide adenine dinucleotide | cytosol | 1.1.1.35 | WP_010095084.1 or WP_010095408.1 or WP_010097787.1 | -
3-hydroxyacyl-CoA dehydrogenase (3-oxotetradecanoyl-CoA) | (S)-3-Hydroxytetradecanoyl-CoA + Nicotinamide adenine dinucleotide -> 3-Oxotetradecanoyl-CoA + H+ + Nicotinamide adenine dinucleotide - reduced | cytosol | 1.1.1.35 | WP_010093556.1 or WP_010095408.1 | -
3-hydroxyacyl-CoA dehydrogenase (3-oxooctadecanoyl-CoA), peroxisomal | 3-Oxooctadecanoyl-CoA + H+ + Nicotinamide adenine dinucleotide - reduced <-> (S)-3-Hydroxyoctadecanoyl-CoA + Nicotinamide adenine dinucleotide | cytosol | 1.1.1.35 | WP_010095408.1 or WP_010097787.1 | -
3-hydroxyacyl-CoA dehydrogenase (3-oxooctadecanoyl-CoA) | (S)-3-Hydroxyoctadecanoyl-CoA + Nicotinamide adenine dinucleotide -> 3-Oxooctadecanoyl-CoA + H+ + Nicotinamide adenine dinucleotide - reduced | cytosol | 1.1.1.35 | WP_010093556.1 or WP_010095408.1 | -

Subsystem: Membrane Lipid Metabolism